Organism: Cannabis sativa subsp. indica

Inferred computationally, by protein orthology, from the curated rice pathway; names of forms and residue numbers follow that pathway's proteins.

Steps in order:

Step 1. Conversion of NAcGlu to N-acetylglutamyl phosphate
Equation: NAcGlu + ATP => N-acetylglutamyl-phosphate + ADP
Compartment: plastid stroma
Enzyme or catalyst: PK21913.1, acetylglutamate kinase activity (EC 2.7.2.8)
Where:
  NAcGlu = N-acetyl-L-glutamic acid
  N-acetylglutamyl-phosphate = N-acetyl-L-gamma-glutamyl phosphate
Next: step 2

Step 2. Conversion of N-acetylglutamyl phosphate to N-acetyl-L-glutamate-5-semialdehyde
Equation: N-acetylglutamyl-phosphate + NADPH => N-acetyl-L-glutamate 5-semialdehyde + NADP+ + Pi
Compartment: plastid stroma
Enzyme or catalyst: PK24887.1, N-acetyl-gamma-glutamyl-phosphate reductase (NADP+) activity (EC 1.2.1.38)
Where:
  N-acetyl-L-glutamate 5-semialdehyde = 2-acetamido-5-oxopentanoic acid
Next: step 3

Step 3. Conversion of L-Glu to N-acetyl-L-ornithine
Equation: L-Glu + N-acetyl-L-glutamate 5-semialdehyde => N-acetyl-L-ornithine + 2OG
Compartment: plastid stroma
Enzyme or catalyst: PK22467.1, aspartate-semialdehyde dehydrogenase (NADP+) activity (EC 1.2.1.11)
Where:
  L-Glu = L-glutamate(1-)
  N-acetyl-L-ornithine = N(2)-acetyl-L-ornithine
  2OG = 2-oxoglutarate(2-)
Next: step 4
Leads on, in another pathway, to: Synthesis of L-Ornithine catalyzed by acetyltransferase

Step 4. Synthesis of L-Ornithine catalyzed by deacetylase
Equation: N-acetyl-L-ornithine + H2O => L-Orn + CH3COO-
Compartment: plastid stroma
Enzyme or catalyst: PK24005.1, acetylornithine deacetylase activity (EC 3.5.1.16)
Where:
  L-Orn = L-ornithinium(1+)
  CH3COO- = acetic acid
Leads on, in another pathway, to: ornithine carbamoyltransferase; Conversion of L-Ornithine to L-citrulline; ornithine carbamoyltransferase (L-ornithine to L-citrulline)

Participating genes (4): PK21913.1, PK22467.1, PK24005.1, PK24887.1

Name of the pathway: Ornithine biosynthesis
Plant Reactome R-CSK-1119539; GO: L-ornithine biosynthetic process (GO:0006592)

Part of: Amino acid biosynthesis